Organism: Triticum aestivum
Source: MapMan bin assignment (PLAZA 5.0)

Genes assigned to this bin (10):
- LOC123104135 (tRNase Z TRZ2, chloroplastic)
- LOC123112362 (tRNase Z TRZ2, chloroplastic)
- LOC123121887 (tRNase Z TRZ2, chloroplastic)
- LOC123127313 (nuclear ribonuclease Z-like)
- LOC123136131 (uncharacterized LOC123136131)
- LOC123136955 (nuclear ribonuclease Z-like)
- LOC123144375 (nuclear ribonuclease Z)
- TraesCS3A03G0363500
- TraesCS3B03G0438100
- TraesCS3D03G0352000

MapMan bin: RNA processing > ribonuclease activities > endoribonuclease (RNase Z)
Identifier: 16.6.1
Parent bin: RNA processing > ribonuclease activities
